Organism: Parasphingopyxis marina. Proteins placed by automatic annotation (unreviewed entries).

Sub-pathway: (R)-pantoate from 3-methyl-2-oxobutanoate
Step 1 of 2: 3-methyl-2-oxobutanoate hydroxymethyltransferase (EC 2.1.2.11). Genes: panB (H6P80_04780, A0A842HX69)
  (6R)-5,10-methylene-5,6,7,8-tetrahydrofolate + 3-methyl-2-oxobutanoate + H2O = 2-dehydropantoate + (6S)-5,6,7,8-tetrahydrofolate [RHEA:11824]

Sub-pathway: (R)-pantothenate from (R)-pantoate and beta-alanine
Step 1 of 1: pantoate--beta-alanine ligase (AMP-forming) (EC 6.3.2.1). Genes: panC (H6P80_15780, A0A842I1P3)
  (R)-pantoate + beta-alanine + ATP = (R)-pantothenate + AMP + diphosphate + H(+) [RHEA:10912]

Pathway: (R)-pantothenate biosynthesis (cofactor biosynthesis) in Parasphingopyxis marina.
